Phytohormone action > jasmonic acid > biosynthesis > oxophytodienoate export protein (JASSY)
Physcomitrium patens, MapMan bin assignment (MapMan store resource 542)

Identifier: 11.7.1.5
Parent bin: Phytohormone action > jasmonic acid > biosynthesis

Genes assigned to this bin (4):
- pp3c15_5040v3.1
- pp3c1_10570v3.1
- pp3c26_13080v3.1
- pp3c2_10400v3.1
